Pathway: D-Amino acid metabolism - Burkholderia sola
KEGG pathway bsoa00470
Organism: Burkholderia sola (Prokaryotes > Bacteria > Betaproteobacteria > Burkholderia)
The steps and any description are KEGG's general ones. This genome's genes are matched to them by orthology.
Only part of this genome's gene assignments is listed here.
Class: Metabolism > Metabolism of other amino acids

Reactions
  LL-2,6-Diaminoheptanedioate <=> meso-2,6-Diaminoheptanedioate (R02735, EC 5.1.1.7). Catalysed by diaminopimelate epimerase: dapF (ACVQKU_16055).
